A KEGG organism pathway
Organism: Candidatus Planktophila versatilis (Prokaryotes > Bacteria > Actinomycetota > Planktophila)
Projected from a reference pathway through KEGG orthologs, so not all of it need apply to this organism.

Interactions and regulation (reference wiring, genes placed by orthology)
- A1sIA79_01225 [MMAB] activates Cob(II)alamin by binding.

Genes
- A1sIA79_01225: cob(I)alamin adenosyltransferase [K00798; EC 2.5.1.17]
- A1sIA79_03225: 5-methyltetrahydrofolate--homocysteine methyltransferase [K00548; EC 2.1.1.13]

The pathway described above: Cobalamin transport and metabolism - Candidatus Planktophila versatilis
KEGG pathway pvs04980
Class: Organismal Systems > Digestive system
